Organism: Moraxella macacae 0408225. Proteins placed by automatic annotation (unreviewed entries).

Sub-pathway: phosphatidylglycerol from CDP-diacylglycerol
Step 2 of 2: phosphatidylglycerophosphatase (EC 3.1.3.27). Genes: MOMA_04185 (L2FAW5)
  a 1,2-diacyl-sn-glycero-3-phospho-(1'-sn-glycero-3'-phosphate) + H2O = a 1,2-diacyl-sn-glycero-3-phospho-(1'-sn-glycerol) + phosphate [RHEA:33751]

Pathway: phosphatidylglycerol biosynthesis (phospholipid metabolism) in Moraxella macacae 0408225.
